# Peptidoglycan biosynthesis - Sulfurihydrogenibium sp. YO3AOP1
KEGG pathway sul00550
Organism: Sulfurihydrogenibium sp. YO3AOP1 (Prokaryotes > Bacteria > Aquificota > Sulfurihydrogenibium)
Derived from the reference map by orthology, which does not show that the pathway is active here.
Class: Metabolism > Glycan biosynthesis and metabolism

## Reactions
UDP-N-acetyl-alpha-D-glucosamine => UDP-N-acetyl-3-(1-carboxyvinyl)-D-glucosamine. Phosphoenolpyruvate + UDP-N-acetyl-alpha-D-glucosamine <=> UDP-N-acetyl-3-(1-carboxyvinyl)-D-glucosamine + Orthophosphate (R00660, EC 2.5.1.7). Catalysed by UDP-N-acetylglucosamine 1-carboxyvinyltransferase: SYO3AOP1_0165.
UDP-N-acetyl-3-(1-carboxyvinyl)-D-glucosamine => UDP-N-acetylmuramate. UDP-N-acetylmuramate + NAD+ <=> UDP-N-acetyl-3-(1-carboxyvinyl)-D-glucosamine + NADH + H+ (R03191, EC 1.3.1.98). Catalysed by UDP-N-acetylmuramate dehydrogenase: SYO3AOP1_0419.
UDP-N-acetylmuramate => UDP-N-acetylmuramoyl-L-alanine. ATP + UDP-N-acetylmuramate + L-Alanine <=> ADP + Orthophosphate + UDP-N-acetylmuramoyl-L-alanine (R03193, EC 6.3.2.8). Catalysed by UDP-N-acetylmuramate--alanine ligase: SYO3AOP1_1214.
UDP-N-acetylmuramoyl-L-alanine => UDP-N-acetylmuramoyl-L-alanyl-D-glutamate. ATP + UDP-N-acetylmuramoyl-L-alanine + D-Glutamate <=> ADP + Orthophosphate + UDP-N-acetylmuramoyl-L-alanyl-D-glutamate (R02783, EC 6.3.2.9). Catalysed by UDP-N-acetylmuramoylalanine--D-glutamate ligase: SYO3AOP1_0416.
UDP-N-acetylmuramoyl-L-alanyl-gamma-D-glutamyl-L-lysine + D-Alanyl-D-alanine => UDPMurNAc(oyl-L-Ala-D-gamma-Glu-L-Lys-D-Ala-D-Ala). ATP + UDP-N-acetylmuramoyl-L-alanyl-gamma-D-glutamyl-L-lysine + D-Alanyl-D-alanine <=> ADP + Orthophosphate + UDPMurNAc(oyl-L-Ala-D-gamma-Glu-L-Lys-D-Ala-D-Ala) (R04573, EC 6.3.2.10). Catalysed by UDP-N-acetylmuramoyl-tripeptide--D-alanyl-D-alanine ligase: SYO3AOP1_0203.
UDPMurNAc(oyl-L-Ala-D-gamma-Glu-L-Lys-D-Ala-D-Ala) + di-trans,poly-cis-Undecaprenyl phosphate => MurAc(oyl-L-Ala-D-gamma-Glu-L-Lys-D-Ala-D-Ala)-diphospho-undecaprenol. UDPMurNAc(oyl-L-Ala-D-gamma-Glu-L-Lys-D-Ala-D-Ala) + di-trans,poly-cis-Undecaprenyl phosphate <=> UMP + MurAc(oyl-L-Ala-D-gamma-Glu-L-Lys-D-Ala-D-Ala)-diphospho-undecaprenol (R05629, EC 2.7.8.13). Catalysed by phospho-N-acetylmuramoyl-pentapeptide-transferase: SYO3AOP1_1036.
MurAc(oyl-L-Ala-D-gamma-Glu-L-Lys-D-Ala-D-Ala)-diphospho-undecaprenol => Undecaprenyl-diphospho-N-acetylmuramoyl-(N-acetylglucosamine)-L-alanyl-gamma-D-glutamyl-L-lysyl-D-alanyl-D-alanine. MurAc(oyl-L-Ala-D-gamma-Glu-L-Lys-D-Ala-D-Ala)-diphospho-undecaprenol + UDP-N-acetyl-alpha-D-glucosamine <=> Undecaprenyl-diphospho-N-acetylmuramoyl-(N-acetylglucosamine)-L-alanyl-gamma-D-glutamyl-L-lysyl-D-alanyl-D-alanine + UDP (R05662, EC 2.4.1.227). Catalysed by UDP-N-acetylglucosamine--N-acetylmuramyl-(pentapeptide) pyrophosphoryl-undecaprenol N-acetylglucosamine transferase: SYO3AOP1_0418.
UDP-N-acetylmuramoyl-L-alanyl-D-glutamate => UDP-N-acetylmuramoyl-L-alanyl-gamma-D-glutamyl-meso-2,6-diaminopimelate. ATP + UDP-N-acetylmuramoyl-L-alanyl-D-glutamate + meso-2,6-Diaminoheptanedioate <=> ADP + Orthophosphate + UDP-N-acetylmuramoyl-L-alanyl-gamma-D-glutamyl-meso-2,6-diaminopimelate (R02788, EC 6.3.2.13). Catalysed by UDP-N-acetylmuramoyl-L-alanyl-D-glutamate--2,6-diaminopimelate ligase: SYO3AOP1_1213.
UDP-N-acetylmuramoyl-L-alanyl-gamma-D-glutamyl-meso-2,6-diaminopimelate + D-Alanyl-D-alanine => UDP-N-acetylmuramoyl-L-alanyl-D-glutamyl-6-carboxy-L-lysyl-D-alanyl-D-alanine. ATP + UDP-N-acetylmuramoyl-L-alanyl-gamma-D-glutamyl-meso-2,6-diaminopimelate + D-Alanyl-D-alanine <=> ADP + Orthophosphate + UDP-N-acetylmuramoyl-L-alanyl-D-glutamyl-6-carboxy-L-lysyl-D-alanyl-D-alanine (R04617, EC 6.3.2.10). Catalysed by UDP-N-acetylmuramoyl-tripeptide--D-alanyl-D-alanine ligase: SYO3AOP1_0203.
UDP-N-acetylmuramoyl-L-alanyl-D-glutamyl-6-carboxy-L-lysyl-D-alanyl-D-alanine + di-trans,poly-cis-Undecaprenyl phosphate => Undecaprenyl-diphospho-N-acetylmuramoyl-L-alanyl-D-glutamyl-meso-2,6-diaminopimeloyl-D-alanyl-D-alanine. UDP-N-acetylmuramoyl-L-alanyl-D-glutamyl-6-carboxy-L-lysyl-D-alanyl-D-alanine + di-trans,poly-cis-Undecaprenyl phosphate <=> UMP + Undecaprenyl-diphospho-N-acetylmuramoyl-L-alanyl-D-glutamyl-meso-2,6-diaminopimeloyl-D-alanyl-D-alanine (R05630, EC 2.7.8.13). Catalysed by phospho-N-acetylmuramoyl-pentapeptide-transferase: SYO3AOP1_1036.
Undecaprenyl-diphospho-N-acetylmuramoyl-L-alanyl-D-glutamyl-meso-2,6-diaminopimeloyl-D-alanyl-D-alanine => Undecaprenyl-diphospho-N-acetylmuramoyl-(N-acetylglucosamine)-L-alanyl-D-glutamyl-meso-2,6-diaminopimeloyl-D-alanyl-D-alanine. Undecaprenyl-diphospho-N-acetylmuramoyl-L-alanyl-D-glutamyl-meso-2,6-diaminopimeloyl-D-alanyl-D-alanine + UDP-N-acetyl-alpha-D-glucosamine <=> Undecaprenyl-diphospho-N-acetylmuramoyl-(N-acetylglucosamine)-L-alanyl-D-glutamyl-meso-2,6-diaminopimeloyl-D-alanyl-D-alanine + UDP (R05032, EC 2.4.1.227). Catalysed by UDP-N-acetylglucosamine--N-acetylmuramyl-(pentapeptide) pyrophosphoryl-undecaprenol N-acetylglucosamine transferase: SYO3AOP1_0418.
UDP-N-acetyl-3-(1-carboxyvinyl)-D-glucosamine => UDP-N-acetylmuramate. UDP-N-acetylmuramate + NADP+ <=> UDP-N-acetyl-3-(1-carboxyvinyl)-D-glucosamine + NADPH + H+ (R03192, EC 1.3.1.98). Catalysed by UDP-N-acetylmuramate dehydrogenase: SYO3AOP1_0419.
D-Alanine <=> D-Alanyl-D-alanine. ATP + 2 D-Alanine <=> ADP + Orthophosphate + D-Alanyl-D-alanine (R01150, EC 6.3.2.4). Catalysed by D-alanine-D-alanine ligase: SYO3AOP1_0420.
trans,trans-Farnesyl diphosphate => di-trans,poly-cis-Undecaprenyl diphosphate. trans,trans-Farnesyl diphosphate + 8 Isopentenyl diphosphate <=> di-trans,poly-cis-Undecaprenyl diphosphate + 8 Diphosphate (R06447, EC 2.5.1.31). Catalysed by undecaprenyl diphosphate synthase: SYO3AOP1_0640.
di-trans,poly-cis-Undecaprenyl diphosphate => di-trans,poly-cis-Undecaprenyl phosphate. di-trans,poly-cis-Undecaprenyl diphosphate + H2O <=> di-trans,poly-cis-Undecaprenyl phosphate + Orthophosphate (R05627, EC 3.6.1.27). Catalysed by undecaprenyl-diphosphatase: SYO3AOP1_1321.

## Other genes on the map
SYO3AOP1_0754: penicillin-binding protein, 1A family [K05366; EC 2.4.99.28, 3.4.16.4]
SYO3AOP1_0104: penicillin-binding protein 2 [K05515; EC 3.4.16.4]
SYO3AOP1_1329: Peptidoglycan glycosyltransferase [K03587; EC 3.4.16.4]
SYO3AOP1_0609: D-alanyl-D-alanine carboxypeptidase/D-alanyl-D-alanine-endopeptidase [K07259; EC 3.4.16.4, 3.4.21.-]
